Vang11g16720 targets
Vigna angularis, PlantRegMap

Method: promoter scan with the factor's binding motif, no further support

Genes with the motif in their promoter (1194):
Vang0017s00880, Vang06g04890, Vang05g07020, Vang0022ss01320, Vang07g02070, Vang01g16370, Vang01g01240, Vang0070s00490, Vang03g04970, Vang03g15380, Vang0535s00120, Vang0109s00480, Vang0005s01470, Vang0206s00150, Vang01g01020, Vang02g09740, Vang11g10540, Vang02g14120, Vang01g06670, Vang03g12860, Vang11g12340, Vang03g18100, Vang06g17140, Vang01g14650, Vang11g16360,
Vang08g02620, Vang07g02330, Vang03g10930, Vang0027ss00780, Vang06g08630, Vang09g02280, Vang06g16310, Vang06g23920, Vang01g17120, Vang0103s00100, Vang0387s00100, Vang02g06930, Vang04g05530, Vang01g00220, Vang06g17880, Vang11g00720, Vang03g03220, Vang10g04880, Vang06g21400, Vang1053s00030, Vang06g23740, Vang0543s00030, Vang04g17730, Vang06g04250, Vang0137s00120,
Vang01g13140, Vang07g03970, Vang0032ss02240, Vang0010ss01030, Vang10g00610, Vang01g11910, Vang09g00690, Vang0312s00120, Vang08g00270, Vang05g07540, Vang0033ss00170, Vang0807s00020, Vang03g15470, Vang01g04050, Vang0164s00160, Vang04g08350, Vang04g14860, Vang0256s00190, Vang11g05110, Vang0039ss01090, Vang10g02030, Vang0109s00230, Vang0259s00190, Vang04g12950, Vang04g12270,
Vang10g02760, Vang02g00510, Vang09g06920, Vang04g10370, Vang0022ss04470, Vang0273s00180, Vang04g10030, Vang08g00710, Vang0738s00020, Vang0070s00390, Vang01g10380, Vang06g05490, Vang02g15800, Vang05g01260, Vang0065s00260, Vang0200s00190, Vang07g01660, Vang03g08090, Vang0021ss02760, Vang11g06720, Vang03g05480, Vang0987s00040, Vang0030ss00250, Vang02g10030, Vang04g13150,
Vang0029ss00510, Vang04g15160, Vang2454s00010, Vang02g04310, Vang0022ss01390, Vang0033ss01610, Vang02g00670, Vang08g04440, Vang08g05630, Vang01g12140, Vang0076s00480, Vang10g04720, Vang0022ss03440, Vang0860s00010, Vang0184s00300, Vang04g15730, Vang0010ss02350, Vang03g06060, Vang0010ss00560, Vang0679s00020, Vang07g05430, Vang0841s00010, Vang04g17060, Vang03g07240, Vang01g01630,
Vang0217s00020, Vang05g08060, Vang0029ss00820, Vang06g22960, Vang06g14010, Vang07g08580, Vang03g04050, Vang0053ss00180, Vang07g05510, Vang03g11490, Vang1133s00010, Vang1943s00010, Vang0041s00430, Vang01g04270, Vang04g06300, Vang0010ss02770, Vang0002ss01650, Vang06g17160, Vang0022ss01850, Vang03g04090, Vang0190s00150, Vang0029ss00410, Vang02g04750, Vang0057ss01150, Vang0731s00040,
Vang0070s00810, Vang11g08230, Vang04g09190, Vang0002ss01300, Vang0010ss00620, Vang06g21620, Vang0064ss00350, Vang03g15890, Vang08g01050, Vang0032ss00780, Vang02g01220, Vang06g01110, Vang0109s00590, Vang06g13720, Vang0063ss00040, Vang0069ss00410, Vang0022ss03250, Vang0492s00090, Vang03g08310, Vang01g18690, Vang0004ss00670, Vang0145s00150, Vang0638s00040, Vang0063ss00980, Vang01g13220,
Vang11g13380, Vang01g10510, Vang11g18550, Vang02g13540, Vang0719s00020, Vang0057ss00940, Vang09g05590, Vang0672s00040, Vang02g04570, Vang2009s00010, Vang08g00310, Vang0372s00070, Vang1074s00020, Vang0071ss00750, Vang08g00660, Vang0179s00280, Vang06g17690, Vang04g11250, Vang0387s00270, Vang09g04640, Vang07g02310, Vang0705s00030, Vang0263s00030, Vang0323s00160, Vang0002ss01700,
Vang0709s00020, Vang0069ss00220, Vang08g06140, Vang0145s00210, Vang0069ss00300, Vang06g23380, Vang05g04780, Vang01g19160, Vang0313s00060, Vang0335s00060, Vang0203s00070, Vang04g01280, Vang06g07430, Vang0554s00060, Vang03g16300, Vang0038s00660, Vang03g02290, Vang0021ss02730, Vang0660s00050, Vang0058ss00830, Vang0022ss00560, Vang07g06850, Vang0709s00010, Vang0032ss00650, Vang01g10290,
Vang1665s00010, Vang0022ss00650, Vang02g09040, Vang06g22190, Vang04g13430, Vang06g07640, Vang0182s00220, Vang04g09290, Vang0002ss01670, Vang0143s00130, Vang08g02960, Vang02g00630, Vang03g10900, Vang06g03810, Vang06g18800, Vang01g11660, Vang0954s00010, Vang0571s00040, Vang04g09130, Vang11g18950, Vang0121s00210, Vang06g05480, Vang11g01490, Vang11g15500, Vang01g18660,
Vang09g07900, Vang05g09460, Vang0057ss02400, Vang0065ss00330, Vang0069ss02230, Vang0021ss00240, Vang01g03100, Vang03g15570, Vang05g02110, Vang0057ss01260, Vang10g00690, Vang03g11140, Vang0021ss00440, Vang0588s00030, Vang11g04550, Vang03g15400, Vang0070s00720, Vang04g15430, Vang0397s00180, Vang0033ss00910, Vang07g04880, Vang0017s00290, Vang0013ss00050, Vang02g11760, Vang06g09960,
Vang0238s00030, Vang02g05670, Vang0155s00250, Vang10g02140, Vang06g11170, Vang0087s00110, Vang02g08730, Vang0004ss00800, Vang02g11900, Vang09g07130, Vang0005s01490, Vang0179s00270, Vang0021ss00940, Vang09g07810, Vang0002ss01370, Vang0064ss00040, Vang03g01850, Vang0022ss02070, Vang0016ss00420, Vang01g08480, Vang06g19480, Vang02g10630, Vang02g04060, Vang1323s00010, Vang02g12500,
Vang05g09040, Vang0259s00100, Vang0070s00190, Vang03g17980, Vang0038s00050, Vang0076s00380, Vang0021ss00190, Vang0639s00010, Vang01g12030, Vang11g00380, Vang08g04880, Vang0149s00160, Vang0174s00110, Vang02g12260, Vang03g13340, Vang11g18880, Vang0022ss03910, Vang06g23850, Vang0250s00200, Vang03g17600, Vang10g03320, Vang11g16240, Vang0021ss02190, Vang04g09990, Vang0173s00340,
Vang05g03580, Vang0004ss00260, Vang0069ss01880, Vang0039ss01530, Vang0613s00070, Vang01g13360, Vang0022ss01800, Vang06g19700, Vang03g15500, Vang03g09640, Vang0041s00100, Vang0010ss03290, Vang05g05690, Vang0110s00380, Vang02g06020, Vang0184s00220, Vang07g02690, Vang11g12870, Vang03g17000, Vang03g15690, Vang02g15310, Vang02g15530, Vang0057ss00210, Vang0057ss00560, Vang0004ss00510,
Vang0027ss00650, Vang02g09100, Vang0674s00020, Vang03g14860, Vang03g00160, Vang0174s00450, Vang06g22780, Vang0351s00070, Vang01g13110, Vang06g26150, Vang01g08940, Vang04g15510, Vang02g11730, Vang11g04040, Vang03g14380, Vang08g06790, Vang06g20380, Vang01g04550, Vang06g20110, Vang06g23890, Vang0149s00230, Vang11g16960, Vang01g12700, Vang06g18930, Vang06g09750,
Vang0004ss00500, Vang0295s00030, Vang03g13720, Vang0069ss01130, Vang01g02350, Vang01g11330, Vang0032ss00910, Vang0022ss02980, Vang01g04960, Vang06g15200, Vang0022ss00340, Vang11g13640, Vang05g10360, Vang0071ss01010, Vang0039ss00150, Vang0041ss00830, Vang0159s00550, Vang0229s00380, Vang01g11190, Vang0005s01560, Vang0016ss00160, Vang0567s00020, Vang01g15930, Vang0172s00060, Vang01g10150,
Vang0011ss00330, Vang11g13260, Vang0256s00240, Vang0335s00080, Vang06g05750, Vang0198s00180, Vang0058ss00280, Vang02g04720, Vang06g21550, Vang05g04970, Vang01g09270, Vang08g04890, Vang0010ss00310, Vang0110s00050, Vang0010ss02440, Vang04g11050, Vang04g14500, Vang0017s01160, Vang06g12990, Vang01g06600, Vang0022ss04220, Vang11g05130, Vang0063ss00300, Vang11g04270, Vang04g06080,
Vang01g14220, Vang0472s00110, Vang03g17610, Vang03g18010, Vang04g07960, Vang0221s00380, Vang0145s00280, Vang06g20280, Vang06g14990, Vang08g04270, Vang02g05830, Vang11g04610, Vang09g02310, Vang07g05180, Vang0262s00010, Vang08g03960, Vang0002ss00220, Vang1557s00010, Vang0126s00230, Vang1569s00010, Vang04g11630, Vang0022ss03300, Vang0064ss00150, Vang0546s00030, Vang0021ss01730,
Vang0064ss00270, Vang0363s00030, Vang03g07980, Vang02g13860, Vang11g09130, Vang0159s00100, Vang11g06760, Vang06g11190, Vang11g12960, Vang0032ss02270, Vang06g18370, Vang06g20720, Vang02g09330, Vang0022ss01410, Vang04g09870, Vang0021ss01520, Vang03g04440, Vang0051s00010, Vang07g00200, Vang0156s00350, Vang0214s00120, Vang0308s00040, Vang02g14580, Vang0304s00250, Vang0002ss00370,
Vang0057ss00930, Vang02g06880, Vang11g01460, Vang0045ss01490, Vang0176s00410, Vang02g08590, Vang03g13570, Vang0699s00020, Vang09g05140, Vang0535s00030, Vang0934s00030, Vang0345s00150, Vang0216s00230, Vang0308s00070, Vang11g02050, Vang03g10950, Vang04g08860, Vang05g01400, Vang09g02160, Vang07g08050, Vang0032ss01040, Vang06g17830, Vang01g03440, Vang02g04610, Vang04g12700,
Vang0394s00100, Vang01g13410, Vang0063ss00130, Vang04g11320, Vang0742s00020, Vang11g05630, Vang1019s00010, Vang0022ss04540, Vang07g07880, Vang0785s00010, Vang0017s00200, Vang06g21850, Vang0172s00120, Vang0013ss00250, Vang04g16120, Vang0607s00030, Vang01g05160, Vang0551s00110, Vang07g04570, Vang02g07300, Vang0452s00030, Vang03g04960, Vang0278s00050, Vang0121s00540, Vang0312s00050,
Vang0013ss00860, Vang11g06990, Vang0029ss00550, Vang0647s00010, Vang04g11330, Vang01g06100, Vang09g02790, Vang06g14860, Vang04g14510, Vang06g08700, Vang0063ss00870, Vang11g10350, Vang03g08070, Vang0039ss01450, Vang0174s00280, Vang0198s00040, Vang0236s00220, Vang04g17870, Vang02g01320, Vang08g06000, Vang01g05790, Vang07g02910, Vang0394s00210, Vang04g10180, Vang06g04590,
Vang0429s00060, Vang0039ss01540, Vang0637s00030, Vang06g16610, Vang06g03300, Vang03g00960, Vang0032ss00570, Vang0005s00620, Vang09g01420, Vang08g04580, Vang0114s00090, Vang01g15060, Vang01g10500, Vang0278s00080, Vang0109s00260, Vang05g02690, Vang0041s00580, Vang0143s00190, Vang0022ss04290, Vang0407s00090, Vang0076s00470, Vang04g06630, Vang10g04120, Vang04g08070, Vang0612s00030,
Vang0673s00070, Vang07g00130, Vang05g03900, Vang01g14570, Vang08g02270, Vang06g15630, Vang0126s00210, Vang0011ss00300, Vang0065s00620, Vang01g16110, Vang06g17780, Vang01g08160, Vang0543s00150, Vang06g18340, Vang02g03620, Vang0812s00040, Vang01g12440, Vang0256s00030, Vang11g06010, Vang06g06230, Vang06g17790, Vang0005s01620, Vang02g02160, Vang02g11590, Vang01g03040,
Vang02g15500, Vang0189s00230, Vang03g07450, Vang03g09280, Vang0496s00080, Vang0459s00090, Vang0026ss00330, Vang04g00910, Vang06g07110, Vang03g01960, Vang0452s00140, Vang02g01750, Vang0268s00070, Vang10g00320, Vang06g05790, Vang11g15420, Vang07g08170, Vang09g01520, Vang06g25020, Vang06g20140, Vang0452s00160, Vang0963s00010, Vang07g00160, Vang01g09190, Vang09g04180,
Vang0041s00420, Vang11g09090, Vang01g07760, Vang06g04240, Vang01g01230, Vang08g03090, Vang0477s00010, Vang0053ss00080, Vang11g03840, Vang0016ss00190, Vang08g05310, Vang03g01400, Vang08g05830, Vang01g12690, Vang10g05150, Vang0032ss00410, Vang01g12580, Vang01g06900, Vang01g11470, Vang0064ss00510, Vang02g14750, Vang04g13970, Vang04g03300, Vang0027ss00050, Vang0578s00050,
Vang04g02360, Vang0064ss00880, Vang11g10220, Vang10g06590, Vang04g16720, Vang03g16600, Vang04g16400, Vang08g05360, Vang0361s00200, Vang0788s00070, Vang0071ss00820, Vang09g07560, Vang02g13190, Vang04g04370, Vang0143s00060, Vang11g15730, Vang0010ss02850, Vang0255s00280, Vang04g04330, Vang01g16360, Vang0071ss00500, Vang1946s00010, Vang09g03530, Vang0378s00020, Vang08g01400,
Vang0156s00430, Vang10g04860, Vang01g08170, Vang0255s00270, Vang03g15880, Vang06g21470, Vang0705s00040, Vang0461s00050, Vang0029ss00140, Vang0069ss00100, Vang0065ss00310, Vang01g10690, Vang0004ss00560, Vang0022ss03330, Vang05g00520, Vang01g15200, Vang0022ss01160, Vang01g12610, Vang03g00740, Vang0636s00010, Vang0632s00020, Vang08g02930, Vang0076s00500, Vang11g17270, Vang09g06900,
Vang0304s00040, Vang0045ss00450, Vang0004ss00730, Vang0155s00340, Vang0772s00030, Vang01g10870, Vang10g05520, Vang0613s00040, Vang02g03670, Vang06g10850, Vang0363s00180, Vang0312s00090, Vang03g01840, Vang03g06850, Vang04g06500, Vang0057ss01120, Vang0027ss00120, Vang0954s00030, Vang09g05290, Vang06g24460, Vang0998s00020, Vang0961s00050, Vang0408s00160, Vang02g14800, Vang0148s00120,
Vang0868s00040, Vang02g06150, Vang03g13600, Vang03g16410, Vang0022ss01720, Vang05g02100, Vang0069ss02030, Vang0066ss00150, Vang09g01820, Vang0823s00050, Vang07g01150, Vang01g01910, Vang06g02020, Vang0404s00030, Vang08g03470, Vang03g12830, Vang06g22700, Vang01g18110, Vang04g11690, Vang11g09740, Vang0022ss02270, Vang0032ss02500, Vang04g10160, Vang02g06300, Vang02g06230,
Vang03g08140, Vang0204s00230, Vang01g16400, Vang0730s00040, Vang0654s00120, Vang07g07280, Vang0345s00120, Vang0029ss00020, Vang10g02190, Vang03g15310, Vang06g04680, Vang0022ss04900, Vang0143s00140, Vang11g18890, Vang0370s00030, Vang0013ss00260, Vang03g17140, Vang0013ss00170, Vang02g12600, Vang0723s00040, Vang0052ss00400, Vang0033ss00360, Vang11g16900, Vang05g08240, Vang0134s00140,
Vang08g01240, Vang04g17940, Vang0022ss00700, Vang01g09690, Vang04g00590, Vang2012s00010, Vang03g00720, Vang0162s00150, Vang06g24320, Vang0109s00340, Vang0318s00070, Vang11g01430, Vang0065s00090, Vang0033ss00540, Vang04g16510, Vang03g13670, Vang09g05470, Vang0109s00310, Vang04g10490, Vang06g01350, Vang01g13180, Vang0273s00080, Vang01g11920, Vang02g03490, Vang06g04070,
Vang02g08990, Vang11g04410, Vang11g11320, Vang03g17360, Vang06g13550, Vang03g18090, Vang0134s00250, Vang0618s00030, Vang02g01520, Vang06g19400, Vang0387s00060, Vang02g08740, Vang06g08560, Vang03g13240, Vang08g04910, Vang01g19010, Vang06g00040, Vang0300s00140, Vang04g11090, Vang0155s00190, Vang0029ss00450, Vang0336s00170, Vang0221s00310, Vang0965s00020, Vang04g13940,
Vang11g18180, Vang02g07360, Vang0481s00030, Vang06g04110, Vang03g05800, Vang08g06170, Vang0084s00310, Vang0424s00020, Vang07g07510, Vang02g15380, Vang01g12920, Vang0039ss01120, Vang0021ss02000, Vang06g16590, Vang05g06890, Vang01g13980, Vang04g07530, Vang0363s00070, Vang06g15090, Vang02g06690, Vang02g12490, Vang0071ss00190, Vang0615s00130, Vang0013ss00820, Vang0471s00040,
Vang0162s00060, Vang0069ss01850, Vang0033ss00110, Vang0309s00370, Vang06g26120, Vang01g10990, Vang0200s00200, Vang06g02700, Vang02g04810, Vang0002ss01920, Vang0045ss01100, Vang0022ss01440, Vang10g00420, Vang04g01540, Vang02g03530, Vang04g01530, Vang0919s00040, Vang0032ss02030, Vang05g02600, Vang09g04810, Vang0026ss00630, Vang11g13160, Vang0318s00150, Vang0221s00060, Vang02g09550,
Vang0576s00040, Vang11g00410, Vang02g01890, Vang0869s00010, Vang0005s01710, Vang0394s00080, Vang03g08030, Vang01g03220, Vang01g03260, Vang0148s00100, Vang10g00220, Vang0137s00190, Vang06g00050, Vang0029ss00320, Vang05g09300, Vang07g03200, Vang0022ss03900, Vang0070s00420, Vang0005s00770, Vang0021ss02210, Vang2082s00010, Vang02g10640, Vang08g03520, Vang0033ss01620, Vang06g19150,
Vang04g08520, Vang11g16930, Vang04g00480, Vang0090s00280, Vang11g12830, Vang06g22100, Vang0062ss00260, Vang04g02670, Vang05g10460, Vang04g04420, Vang0407s00070, Vang0022ss00680, Vang0045ss00510, Vang07g02700, Vang02g07310, Vang08g04700, Vang0198s00270, Vang0057ss02250, Vang0408s00020, Vang0022ss03450, Vang09g09140, Vang06g13190, Vang06g07300, Vang06g08410, Vang03g00250,
Vang0033ss00640, Vang08g04980, Vang0182s00160, Vang03g14150, Vang03g10110, Vang01g05380, Vang06g08680, Vang02g06870, Vang06g03930, Vang03g16580, Vang0045ss01010, Vang0784s00040, Vang04g16110, Vang06g02010, Vang09g01650, Vang0278s00100, Vang0304s00210, Vang0543s00160, Vang06g05310, Vang01g14950, Vang0021ss00120, Vang01g19410, Vang1044s00020, Vang04g11750, Vang1880s00010,
Vang0196s00120, Vang0053ss00250, Vang06g23670, Vang01g14420, Vang01g13800, Vang02g00090, Vang09g03220, Vang0045ss00690, Vang01g11410, Vang01g06020, Vang06g09990, Vang02g09140, Vang04g13200, Vang07g04480, Vang11g00220, Vang0033ss01510, Vang0612s00040, Vang01g07280, Vang11g16350, Vang11g12520, Vang0021ss02130, Vang0022ss02220, Vang1018s00010, Vang0022ss00290, Vang09g07540,
Vang0638s00010, Vang0279s00030, Vang04g09650, Vang0109s00460, Vang0084s00230, Vang03g07050, Vang11g00300, Vang0013ss01200, Vang01g18460, Vang0286s00130, Vang02g10940, Vang0041s00400, Vang0605s00010, Vang0216s00290, Vang11g06190, Vang0630s00050, Vang0818s00050, Vang0041s00410, Vang04g07980, Vang04g14900, Vang0039ss00770, Vang09g01920, Vang05g00950, Vang04g15240, Vang02g09230,
Vang0090s00160, Vang03g08130, Vang0039ss00070, Vang0143s00240, Vang0013ss00440, Vang0063ss01030, Vang09g07370, Vang0291s00140, Vang0411s00100, Vang05g07630, Vang01g10620, Vang07g05620, Vang03g08760, Vang09g08790, Vang0076s00280, Vang0173s00270, Vang05g00090, Vang0082s00560, Vang0259s00060, Vang05g02180, Vang05g01510, Vang02g08700, Vang04g00200, Vang03g08430, Vang0013ss00590,
Vang08g03760, Vang0032ss00900, Vang0039ss01780, Vang03g08800, Vang01g17190, Vang0196s00150, Vang11g13080, Vang0010ss02700, Vang0010ss01510, Vang11g14210, Vang08g01210, Vang06g09230, Vang0148s00320, Vang07g08460, Vang01g02020, Vang09g08800, Vang0057ss02100, Vang06g07200, Vang0387s00130, Vang06g07920, Vang01g18920, Vang0204s00090, Vang03g17300, Vang03g06970, Vang0175s00020,
Vang04g00800, Vang09g06040, Vang0045ss00790, Vang0114s00010, Vang1593s00010, Vang04g05390, Vang0002ss01660, Vang01g08830, Vang11g15190, Vang02g14640, Vang0027ss00290, Vang11g10320, Vang11g05170, Vang0038s00230, Vang0718s00030, Vang06g15240, Vang06g05330, Vang06g10090, Vang01g05370, Vang0057ss00320, Vang0523s00040, Vang08g04060, Vang0011ss00270, Vang06g15280, Vang0820s00040,
Vang03g05150, Vang0026ss00290, Vang06g24490, Vang0312s00080, Vang04g17460, Vang01g17850, Vang11g06520, Vang0058ss00020, Vang0182s00510, Vang0273s00140, Vang04g04040, Vang06g13520, Vang03g03650, Vang05g04100, Vang06g00260, Vang01g04200, Vang0179s00180, Vang06g17860, Vang0112s00040, Vang0263s00140, Vang01g17680, Vang05g05940, Vang05g08700, Vang05g10420, Vang0216s00220,
Vang0064ss00030, Vang04g04880, Vang0032ss01850, Vang08g05490, Vang10g04260, Vang0164s00360, Vang0148s00180, Vang04g01910, Vang03g08710, Vang03g04020, Vang01g01050, Vang07g07120, Vang0022ss02240, Vang04g01050, Vang0148s00240, Vang08g02180, Vang0196s00190, Vang10g06410, Vang08g05950, Vang0845s00030, Vang02g08860, Vang0005s01170, Vang08g05940, Vang11g12710, Vang01g14620,
Vang06g25070, Vang09g04570, Vang06g20130, Vang03g15540, Vang0010ss01050, Vang09g02330, Vang0654s00090, Vang01g12570, Vang1236s00010, Vang0961s00060, Vang06g01310, Vang06g04140, Vang01g02960, Vang0337s00140, Vang09g02720, Vang0065ss00320, Vang07g06810, Vang01g05420, Vang01g17530, Vang09g02830, Vang06g08910, Vang0038s00170, Vang10g05090, Vang0121s00710, Vang02g04660,
Vang0925s00010, Vang0005s00160, Vang0849s00010, Vang0149s00310, Vang0109s00570, Vang08g04620, Vang06g05050, Vang06g15360, Vang06g03040, Vang0057s00600, Vang04g01190, Vang04g17020, Vang0027ss00180, Vang03g06050, Vang05g05380, Vang0045ss01790, Vang06g10220, Vang1709s00010, Vang05g06440, Vang0058ss00600, Vang0022ss00960, Vang03g14400, Vang0189s00180, Vang1210s00010, Vang01g17570,
Vang01g13940, Vang0159s00290, Vang06g04230, Vang0076s00450, Vang04g00400, Vang11g08380, Vang0184s00320, Vang01g11810, Vang0229s00250, Vang0332s00140, Vang06g10820, Vang0862s00020, Vang03g04320, Vang09g00380, Vang0090s00250, Vang0312s00100, Vang03g11590, Vang0380s00220, Vang08g05480
